Fatty acid biosynthesis in Acidaminobacter hydrogenoformans DSM 2784

Class: Lipid metabolism. Proteins placed by automatic annotation (unreviewed entries).

Member: beta-ketoacyl-[acyl-carrier-protein] synthase III (EC 2.3.1.180); branched-chain beta-ketoacyl-[acyl-carrier-protein] synthase (EC 2.3.1.300). Genes: fabH (SAMN03080599_00475, A0A1G5RS46)
  malonyl-[ACP] + acetyl-CoA + H(+) = 3-oxobutanoyl-[ACP] + CO2 + CoA [RHEA:12080]
  2-methylpropanoyl-CoA + malonyl-[ACP] + H(+) = 4-methyl-3-oxopentanoyl-[ACP] + CO2 + CoA [RHEA:42268]
  3-methylbutanoyl-CoA + malonyl-[ACP] + H(+) = 5-methyl-3-oxohexanoyl-[ACP] + CO2 + CoA [RHEA:42272]
  (2S)-2-methylbutanoyl-CoA + malonyl-[ACP] + H(+) = (4S)-4-methyl-3-oxohexanoyl-[ACP] + CO2 + CoA [RHEA:42276]
Member: 3-oxoacyl-[acyl-carrier-protein] reductase (EC 1.1.1.100). Genes: SAMN03080599_00473 (A0A1G5RS73)
  a (3R)-hydroxyacyl-[ACP] + NADP(+) = a 3-oxoacyl-[ACP] + NADPH + H(+) [RHEA:17397]
Member: beta-ketoacyl-[acyl-carrier-protein] synthase I (EC 2.3.1.41); beta-ketoacyl-[acyl-carrier-protein] synthase II (EC 2.3.1.179). Genes: SAMN03080599_00471 (A0A1G5RSE4)
  a fatty acyl-[ACP] + malonyl-[ACP] + H(+) = a 3-oxoacyl-[ACP] + holo-[ACP] + CO2 [RHEA:22836]
  (9Z)-hexadecenoyl-[ACP] + malonyl-[ACP] + H(+) = 3-oxo-(11Z)-octadecenoyl-[ACP] + holo-[ACP] + CO2 [RHEA:55040]
Other members. Genes: acpP (SAMN03080599_00472, A0A1G5RSY0), SAMN03080599_01358 (A0A1G5RXA3), acpP (SAMN03080599_02310, A0A1G5S306)
